EMBL GEMs Pacificimonas flava JLT2012: Oxidative Phosphorylation
Organism: Pacificimonas flava JLT2012
13 reactions and 18 genes.
The model file names no subsystems; reactions are grouped by the subsystem or pathway that their identifiers have in BiGG, VMH, KEGG or MetaCyc, so a group may be only a fragment of its pathway.

1. CYO1b
   0.5 O2 + 2 Ferrocytochrome c C42H53FeN8O6S2 -> H2O + 2 Ferricytochrome c  (cytosol)
   Genes: WP_088711089.1 and WP_088711090.1 and WP_088711092.1 and WP_088713282.1

2. Cytochrome oxidase bd (ubiquinol-8: 2 protons) (periplasm) (CYTBDpp)
   2 H+ [cytosol] + 0.5 O2 [cytosol] + Ubiquinol-8 [cytosol] -> H2O [cytosol] + Ubiquinone-8 [cytosol] + 2 H+ [periplasm]
   Genes: WP_088712078.1 and WP_088712079.1

3. Glycerol-3-phosphate dehydrogenase (ubiquinone-8) (G3PD5)
   Glycerol 3-phosphate + Ubiquinone-8 -> Dihydroxyacetone phosphate + Ubiquinol-8  (cytosol)
   Genes: WP_088713118.1

4. Glucose dehydrogenase (ubiquinone-8 as acceptor) (periplasm) (GLCDpp)
   Ubiquinone-8 [cytosol] + D-Glucose [periplasm] + H2O [periplasm] -> Ubiquinol-8 [cytosol] + D-Gluconate [periplasm] + H+ [periplasm]
   Genes: WP_088713266.1

5. NADH dehydrogenase (menaquinone-8 & 0 protons) (NADH10)
   H+ + Menaquinone 8 + NADH -> Menaquinol 8 + NAD+  (cytosol)
   Genes: WP_088711761.1

6. NADH dehydrogenase (ubiquinone-8 ) (NADH5)
   H+ + NADH + Ubiquinone-8 -> NAD+ + Ubiquinol-8  (cytosol)
   Genes: WP_088713459.1

7. NADPH Quinone Reductase (Ubiquinone-8) (NADPHQR2)
   H+ + NADPH + Ubiquinone-8 -> NADP+ + Ubiquinol-8  (cytosol)
   Genes: WP_088713454.1

8. NADPH Quinone Reductase (Menaquinone-8) (NADPHQR3)
   H+ + Menaquinone 8 + NADPH -> Menaquinol 8 + NADP+  (cytosol)
   Genes: WP_088711761.1

9. NAD transhydrogenase (NADTRHD), EC 1.6.1.3
   NAD+ + NADPH -> NADH + NADP+  (cytosol)
   Genes: (WP_088711858.1 and WP_088711860.1) or (WP_088711859.1 and WP_088711860.1)

10. QRr
   H+ + NADPH + Ubiquinone -> NADP+ + Ubiquinol  (cytosol)
   Genes: WP_088711874.1

11. NAD(P) transhydrogenase (THD2), EC 1.6.1.1
   NADH [cytosol] + NADP+ [cytosol] + 2 H+ [extracellular space] -> 2 H+ [cytosol] + NAD+ [cytosol] + NADPH [cytosol]
   Genes: WP_088711859.1 and WP_088711860.1

12. NAD(P) transhydrogenase (periplasm) (THD2pp), EC 1.6.1.1
   NADH [cytosol] + NADP+ [cytosol] + 2 H+ [periplasm] -> 2 H+ [cytosol] + NAD+ [cytosol] + NADPH [cytosol]
   Genes: (WP_088711858.1 and WP_088711860.1) or (WP_088711859.1 and WP_088711860.1)

13. Thioredoxin reductase (NADPH) (TRDR), EC 1.8.1.9
   H+ + NADPH + Oxidized thioredoxin -> NADP+ + Reduced thioredoxin  (cytosol)
   Genes: WP_088713166.1 or (WP_088711548.1 and WP_088713166.1) or (WP_088712127.1 and WP_088713166.1)